L-homocysteine biosynthesis in Paracellulophaga baltica

Class: Amino-acid biosynthesis. Proteins placed by automatic annotation (unreviewed entries).

Sub-pathway: L-homocysteine from S-adenosyl-L-homocysteine
Step 1 of 1: adenosylhomocysteinase (EC 3.13.2.1). Genes: ahcY (SAMN04487992_105266, A0A1G7H4N3)
  S-adenosyl-L-homocysteine + H2O = L-homocysteine + adenosine [RHEA:21708]
